1,6-anhydro-N-acetylmuramate degradation in Devosia enhydra

Class: Amino-sugar metabolism. Proteins placed by automatic annotation (unreviewed entries).

Member: anhydro-N-acetylmuramic acid kinase (EC 2.7.1.170). Genes: anmK (SAMN02983003_0869, A0A1K2HUG8)
  1,6-anhydro-N-acetyl-beta-muramate + ATP + H2O = N-acetyl-D-muramate 6-phosphate + ADP + H(+) [RHEA:24952]
Member: N-acetylmuramic acid 6-phosphate etherase (EC 4.2.1.126). Genes: murQ (SAMN02983003_2978, A0A1K2I0A6)
  N-acetyl-D-muramate 6-phosphate + H2O = N-acetyl-D-glucosamine 6-phosphate + (R)-lactate [RHEA:26410]
